Organism: Actinosynnema mirum DSM 43827. Proteins placed by automatic annotation (unreviewed entries).

Sub-pathway: 2,5-dioxopentanoate from D-glucarate
Step 2 of 2: 5-dehydro-4-deoxyglucarate dehydratase (EC 4.2.1.41). Genes: Amir_1487 (C6WAH1)
  5-dehydro-4-deoxy-D-glucarate + H(+) = 2,5-dioxopentanoate + CO2 + H2O [RHEA:24608]

Pathway: D-glucarate degradation (carbohydrate acid metabolism) in Actinosynnema mirum DSM 43827.
